# RNA biosynthesis > RNA polymerase II-dependent transcription > transcription co-activation > TFIId complex

Organism: Eucalyptus grandis
Source: MapMan bin assignment (PLAZA 5.0)

RNA biosynthesis > RNA polymerase II-dependent transcription > transcription co-activation > TFIId complex > TATA-box-binding component (2):
LOC104422271, LOC104425251

RNA biosynthesis > RNA polymerase II-dependent transcription > transcription co-activation > TFIId complex > component TAF15 (1):
LOC104453995

RNA biosynthesis > RNA polymerase II-dependent transcription > transcription co-activation > TFIId complex > component HAF/TAF1 (1):
LOC104419885

RNA biosynthesis > RNA polymerase II-dependent transcription > transcription co-activation > TFIId complex > component TAF2 (1):
- LOC104426099 (transcription initiation factor TFIID subunit 2)

RNA biosynthesis > RNA polymerase II-dependent transcription > transcription co-activation > TFIId complex > component TAF4 (2):
Eucgr.C02521, LOC104449278

RNA biosynthesis > RNA polymerase II-dependent transcription > transcription co-activation > TFIId complex > component TAF7 (1):
- LOC104433780 (transcription initiation factor TFIID subunit 7)

RNA biosynthesis > RNA polymerase II-dependent transcription > transcription co-activation > TFIId complex > component TAF8 (3):
- LOC104422026 (transcription initiation factor TFIID subunit 8)
- LOC104439595 (transcription initiation factor TFIID subunit 8)
- LOC104441249 (transcription initiation factor TFIID subunit 8)

RNA biosynthesis > RNA polymerase II-dependent transcription > transcription co-activation > TFIId complex > component TAF11 (1):
- LOC104455414 (transcription initiation factor TFIID subunit 11)

RNA biosynthesis > RNA polymerase II-dependent transcription > transcription co-activation > TFIId complex > component SPT3/TAF13 (1):
LOC104435930

RNA biosynthesis > RNA polymerase II-dependent transcription > transcription co-activation > TFIId complex > component TAF14 (1):
LOC104419665

Identifier: 15.3.4.2
Parent bin: RNA biosynthesis > RNA polymerase II-dependent transcription > transcription co-activation
Child terms with annotated genes: RNA biosynthesis > RNA polymerase II-dependent transcription > transcription co-activation > TFIId complex > TATA-box-binding component (2); RNA biosynthesis > RNA polymerase II-dependent transcription > transcription co-activation > TFIId complex > component TAF15 (1); RNA biosynthesis > RNA polymerase II-dependent transcription > transcription co-activation > TFIId complex > component HAF/TAF1 (1); RNA biosynthesis > RNA polymerase II-dependent transcription > transcription co-activation > TFIId complex > component TAF2 (1); RNA biosynthesis > RNA polymerase II-dependent transcription > transcription co-activation > TFIId complex > component TAF4 (2); RNA biosynthesis > RNA polymerase II-dependent transcription > transcription co-activation > TFIId complex > component TAF7 (1); RNA biosynthesis > RNA polymerase II-dependent transcription > transcription co-activation > TFIId complex > component TAF8 (3); RNA biosynthesis > RNA polymerase II-dependent transcription > transcription co-activation > TFIId complex > component TAF11 (1); RNA biosynthesis > RNA polymerase II-dependent transcription > transcription co-activation > TFIId complex > component SPT3/TAF13 (1); RNA biosynthesis > RNA polymerase II-dependent transcription > transcription co-activation > TFIId complex > component TAF14 (1)
